Organism: Tenuibacillus multivorans. Proteins placed by automatic annotation (unreviewed entries).

Sub-pathway: UMP from uracil
Step 1 of 1: uracil phosphoribosyltransferase (EC 2.4.2.9). Genes: upp (SAMN05216498_0983, A0A1G9X284)
  UMP + diphosphate = 5-phospho-alpha-D-ribose 1-diphosphate + uracil [RHEA:13017]

Sub-pathway: UMP from uridine
Step 1 of 1: uridine/cytidine kinase (EC 2.7.1.48). Genes: udk (SAMN05216498_1696, A0A1G9ZHA2)
  cytidine + ATP = CMP + ADP + H(+) [RHEA:24674]
  uridine + ATP = UMP + ADP + H(+) [RHEA:16825]

Pathway: UMP biosynthesis via salvage pathway (pyrimidine metabolism) in Tenuibacillus multivorans.
